Organism: Reinekea blandensis MED297. Proteins placed by automatic annotation (unreviewed entries).

Sub-pathway: D-fructose 6-phosphate from N-acetylneuraminate
Step 5 of 5: glucosamine-6-phosphate deaminase (EC 3.5.99.6). Genes: nagB (MED297_03135, A4BJA2)
  alpha-D-glucosamine 6-phosphate + H2O = beta-D-fructose 6-phosphate + NH4(+) [RHEA:12172]

Pathway: N-acetylneuraminate degradation (amino-sugar metabolism) in Reinekea blandensis MED297.
